Organism: Populus trichocarpa
Source: MapMan bin assignment (PLAZA 5.0)

Genes assigned to this bin (217):
LOC7480002 LOC7476388 LOC7488103 LOC7454376 LOC7490493 LOC7482161 LOC7493355 LOC7478869 LOC7474723 LOC7468710 LOC7490494 LOC7483537 LOC7465543 LOC7470923 LOC7480433 LOC7465988 LOC18104867 LOC7485500 LOC18095864 LOC18098569 LOC7496539 LOC7457576 LOC7483457 LOC7468065 LOC7468956
LOC18099489 LOC7489455 LOC7458829 LOC7495549 LOC7472439 LOC7458917 LOC18096974 LOC7483586 LOC18108549 LOC7469879 LOC7474038 LOC7483926 LOC7475081 LOC18095890 LOC7462032 LOC18101693 LOC7489812 LOC7472151 LOC18098446 LOC18099189 LOC18099953 LOC7497426 LOC7498099 Potri.004G119600 LOC7454592
LOC7475051 LOC7497350 LOC7460474 LOC7494321 LOC18094494 LOC18094155 LOC7461965 LOC7497650 LOC7489923 Potri.004G029800 LOC18100273 LOC7490321 LOC7461834 LOC7483907 LOC7483439 LOC7492418 LOC7462877 LOC7471175 LOC7490495 LOC18100371 LOC7465343 LOC7465866 LOC7493520 LOC7469807 LOC18107051
LOC7459079 LOC7461821 LOC18101221 LOC7478791 LOC18105801 LOC7472556 LOC7467403 LOC18099369 LOC7482233 LOC7459525 LOC7469938 LOC7482162 LOC7469672 LOC18105680 LOC7480707 LOC7464824 LOC18104876 LOC7461769 LOC7477400 LOC7462039 LOC7468488 LOC7484064 LOC7497331 LOC7478893 LOC18099859
LOC18102395 Potri.017G041000 LOC7479311 LOC7495208 LOC18099246 LOC7460787 LOC7474855 LOC7470906 LOC18104406 LOC7456825 LOC18094165 LOC7454456 LOC7457571 LOC7470214 LOC7470776 LOC7495693 LOC7455910 LOC7473448 LOC7488955 LOC7453864 LOC7485891 LOC7487381 LOC7476385 LOC7485158 LOC18096981
LOC18104588 LOC7465950 LOC7488588 LOC7462848 LOC18104866 LOC7454596 LOC7458594 LOC7475111 LOC18099644 LOC18097667 LOC18101598 LOC7483821 LOC7461224 LOC7479176 LOC18095205 LOC7479726 LOC7473872 LOC7486837 LOC18106319 LOC7492138 LOC7453632 LOC7485047 LOC7468868 LOC7457838 LOC7482242
LOC18098837 LOC18096237 LOC7495694 LOC7497040 LOC7479127 LOC7494081 LOC7486777 LOC7476894 LOC7481937 LOC7485499 LOC7490929 LOC7485941 LOC7461668 LOC7495692 LOC18104505 LOC7462608 LOC7477819 LOC7478655 LOC7482464 LOC7492804 LOC7472635 LOC7491172 LOC18107365 LOC7489769 LOC7490193
LOC18094307 LOC7497032 Potri.019G099400 LOC7466921 LOC7494593 LOC18099267 LOC7492436 LOC7461810 LOC18103032 LOC7480095 LOC7478805 LOC7485836 LOC7487670 LOC7483995 LOC7456372 LOC18099657 LOC7473229 LOC7467183 LOC7490758 LOC7454250 LOC18104618 LOC7465048 LOC7455367 LOC7461284 Potri.018G099201
LOC7487119 LOC7489294 LOC7462871 LOC7497257 LOC7479984 LOC7454458 LOC18097442 LOC7473193 LOC18105544 LOC7457564 LOC18102166 LOC18099855 LOC7478735 Potri.006G258250 LOC7478336 LOC7464102 LOC7485074

MapMan bin: RNA biosynthesis > transcriptional regulation > transcription factor (bHLH)
Identifier: 15.5.30
Parent bin: RNA biosynthesis > transcriptional regulation
